Organism: Acinetobacter rongchengensis. Proteins placed by automatic annotation (unreviewed entries).

Sub-pathway: glutaryl-CoA from L-lysine
Step 6 of 6: dihydrolipoyllysine-residue succinyltransferase (EC 2.3.1.61). Genes: odhB (D7V20_02860, A0A3A8FFV3)
  N(6)-[(R)-dihydrolipoyl]-L-lysyl-[protein] + succinyl-CoA = N(6)-[(R)-S(8)-succinyldihydrolipoyl]-L-lysyl-[protein] + CoA [RHEA:15213]

Pathway: L-lysine degradation via saccharopine pathway (amino-acid degradation) in Acinetobacter rongchengensis.
